AGORA2 Rhizobium giardinii bv giardinii H152: Pentose phosphate pathway
Organism: Rhizobium giardinii bv giardinii H152
30 reactions and 41 genes.

1. 5-dehydro-D-gluconate reductase (5DGLCNR), EC 1.1.1.69
   5-Dehydro-D-gluconate + H+ + NADPH ⇌ D-gluconate + NADP+  (cytosol)
   Genes: A3AY_RS0129140

2. D-Glucono-1,5-lactone lactonohydrolase (G15LACH), EC 3.1.1.17
   Gluconolactone + H2O ⇌ D-gluconate + H+  (cytosol)
   Genes: A3AY_RS0129160 or A3AY_RS0132825

3. gluconokinase (GNK), EC 2.7.1.12
   ATP + D-gluconate → 6-Phospho-D-gluconate + ADP + H+  (cytosol)
   Genes: A3AY_RS0129135

4. 6-phosphogluconate dehydratase (EDD), EC 4.2.1.12
   6-Phospho-D-gluconate → 2-Dehydro-3-deoxy-D-gluconate 6-phosphate + H2O  (cytosol)
   Genes: A3AY_RS0103095

5. 2-dehydro-3-deoxy-phosphogluconate aldolase (EDA), EC 4.1.2.14
   2-Dehydro-3-deoxy-D-gluconate 6-phosphate → Glyceraldehyde 3-phosphate + Pyruvate  (cytosol)

6. 2-Deoxy-D-ribose-5-phosphate acetaldehyde-lyase (DRPAr), EC 4.1.2.4
   2-deoxy-D-ribose 5-phosphate(2-) ⇌ Acetaldehyde + Glyceraldehyde 3-phosphate  (cytosol)
   Genes: A3AY_RS0115300 or A3AY_RS0100635

7. Transaldolase (TALA), EC 2.2.1.2
   Glyceraldehyde 3-phosphate + Sedoheptulose 7-phosphate ⇌ D-Erythrose 4-phosphate + D-Fructose 6-phosphate  (cytosol)
   Genes: A3AY_RS0111040 or A3AY_RS0126215 or A3AY_RS0109140

8. Sedoheptulose 1,7-bisphosphate D-glyceraldehyde-3-phosphate-lyase (FBA3), EC 4.1.2.13
   Sedoheptulose 1,7-bisphosphate ⇌ Dihydroxyacetone phosphate + D-Erythrose 4-phosphate  (cytosol)
   Genes: (A3AY_RS0127190 or A3AY_RS0125260) or A3AY_RS0122145

9. Transketolase (TKT2), EC 2.2.1.1
   D-Erythrose 4-phosphate + D-xylulose 5-phosphate(2-) ⇌ D-Fructose 6-phosphate + Glyceraldehyde 3-phosphate  (cytosol)
   Genes: (A3AY_RS0122125 or A3AY_RS0127180 or A3AY_RS0129170) or (A3AY_RS0114355 or A3AY_RS0109525 or A3AY_RS0123505) or (A3AY_RS0123500 or A3AY_RS0109530 or A3AY_RS0114350)

10. Transketolase (TKT1), EC 2.2.1.1
   alpha-D-Ribose 5-phosphate + D-xylulose 5-phosphate(2-) ⇌ Glyceraldehyde 3-phosphate + Sedoheptulose 7-phosphate  (cytosol)
   Genes: (A3AY_RS0129170 or A3AY_RS0127180 or A3AY_RS0122125) or (A3AY_RS0109525 or A3AY_RS0114355 or A3AY_RS0123505) or (A3AY_RS0123500 or A3AY_RS0114350 or A3AY_RS0109530)

11. Phosphogluconate Dehydrogenase (GND), EC 1.1.1.351, 1.1.1.44
   6-Phospho-D-gluconate + NADP+ → CO2 + NADPH + D-ribulose 5-phosphate(2-)  (cytosol)
   Genes: A3AY_RS0104655

12. Ribulose 5-Phosphate 3-Epimerase (RPE), EC 5.1.3.1
   D-ribulose 5-phosphate(2-) ⇌ D-xylulose 5-phosphate(2-)  (cytosol)
   Genes: A3AY_RS0105705

13. D-Xylulose 5-phosphate D-glyceraldehyde-3-phosphate-lyase (XU5PG3PL), EC 4.1.2.22
   phosphate + D-xylulose 5-phosphate(2-) → Acetyl phosphate + Glyceraldehyde 3-phosphate + H2O  (cytosol)
   Genes: A3AY_RS0111485

14. Ribose-5-Phosphate Isomerase (RPI), EC 5.3.1.6
   alpha-D-Ribose 5-phosphate ⇌ D-ribulose 5-phosphate(2-)  (cytosol)
   Genes: A3AY_RS0105190 or (A3AY_RS0111085 or A3AY_RS0127200)

15. phosphogluconate dehydrogenase, NAD-dependent (GND2)
   6-Phospho-D-gluconate + NAD+ → CO2 + NADH + D-ribulose 5-phosphate(2-)  (cytosol)
   Genes: A3AY_RS0104655

16. Deoxyribokinase (DRBK), EC 2.7.1.15
   ATP + 2-deoxy-D-ribose → 2-deoxy-D-ribose 5-phosphate(2-) + ADP + H+  (cytosol)
   Genes: A3AY_RS0107395 or A3AY_RS0101650

17. 2-Deoxy-D-Ribose 1-Phosphate 1, 5-Phosphomutase Ec:5.4.2.7 (r0570)
   2-Deoxy-D-ribose 1-phosphate ⇌ 2-deoxy-D-ribose 5-phosphate(2-)  (cytosol)
   Genes: A3AY_RS0100660

18. beta-D-Glucose-6-phosphateNADP+ 1-oxoreductase (G6PBDH), EC 1.1.1.49
   beta-D-glucose 6-phosphate + NADP+ ⇌ 6-phospho-D-glucono-1,5-lactone + H+ + NADPH  (cytosol)
   Genes: A3AY_RS0103105

19. 6-Phosphogluconolactonase (PGL), EC 3.1.1.31
   6-phospho-D-glucono-1,5-lactone + H2O → 6-Phospho-D-gluconate + H+  (cytosol)
   Genes: A3AY_RS0103100

20. glucose 6-phosphate dehydrogenase (G6PDH2)
   D-Glucose 6-phosphate + NADP+ → 6-phospho-D-glucono-1,5-lactone + H+ + NADPH  (cytosol)
   Genes: A3AY_RS0103105

21. Glucose dehydrogenase (ubiquinone-8 as acceptor), periplasmatic (GLCDepp)
   D-glucose [periplasm] + H2O [periplasm] + Ubiquinone-8 [cytosol] → D-gluconate [periplasm] + H+ [periplasm] + Ubiquinol-8 [cytosol]

22. L-idonate 5-dehydrogenase (IDOND), EC 1.1.1.264
   5-Dehydro-D-gluconate + H+ + NADH ⇌ L-Idonate + NAD+  (cytosol)
   Genes: A3AY_RS0129150 or A3AY_RS0123620

23. L-indonate 5-dehydrogenase (NADP) (IDOND2), EC 1.1.1.264
   5-Dehydro-D-gluconate + H+ + NADPH → L-Idonate + NADP+  (cytosol)
   Genes: A3AY_RS0123620 or A3AY_RS0129150

24. Phosphopentomutase (PPM), EC 5.4.2.-, 5.4.2.2, 5.4.2.7
   alpha-D-Ribose 1-phosphate ⇌ alpha-D-Ribose 5-phosphate  (cytosol)
   Genes: A3AY_RS0100660

25. Phosphoribosylpyrophosphate Synthetase (PRPPS), EC 2.7.6.1
   ATP + alpha-D-Ribose 5-phosphate ⇌ AMP + H+ + 5-Phospho-alpha-D-ribose 1-diphosphate  (cytosol)
   Genes: A3AY_RS0117455

26. Ribokinase (RBK), EC 2.7.1.15
   ATP + D-ribose → ADP + H+ + alpha-D-Ribose 5-phosphate  (cytosol)
   Genes: A3AY_RS0107395 or A3AY_RS0101650

27. D-Ribulokinase (RBK_D), EC 2.7.1.47
   ATP + D-ribulose → ADP + H+ + D-ribulose 5-phosphate(2-)  (cytosol)
   Genes: A3AY_RS0127340 or (A3AY_RS0106825 or A3AY_RS0116595)

28. L-ribulokinase (L-ribulose) (RBK_L1), EC 2.7.1.16
   ATP + L-Ribulose → ADP + H+ + L-Ribulose 5-phosphate  (cytosol)
   Genes: A3AY_RS0127340

29. Xylitol Dehydrogenase (D-Xyulose-Forming) (XYLTD_Dr), EC 1.1.1.9
   NAD+ + xylitol ⇌ H+ + NADH + D-xylulose  (cytosol)
   Genes: A3AY_RS0109410

30. Xylulokinase (XYLK), EC 2.7.1.17
   ATP + D-xylulose → ADP + H+ + D-xylulose 5-phosphate(2-)  (cytosol)
   Genes: A3AY_RS0122860